Organism: Rugamonas rubra. Proteins placed by automatic annotation (unreviewed entries).

Other members. Genes: SAMN02982985_03408 (A0A1I4PGY6)

Pathway: urate degradation (purine metabolism) in Rugamonas rubra.
